nicotine degradation I (pyridine pathway) in Scytosiphon promiscuus
Subsystem of 16bestgem Scytosiphon promiscuus MALE, a genome-scale metabolic model of Scytosiphon promiscuus. It holds 3 reactions and 8 genes.

reaction | equation | compartment | EC | gene rule | PMID
RXN-13072: 2-Oxoglutaramate amidohydrolase | 2-oxoglutaramate + H2O → 2-oxoglutarate + ammonium | cytosol | - | (S_promiscuus_M_contig39_11970_1) or (S_promiscuus_M_contig36_11273_1) or (S_promiscuus_M_contig14_3095_1 and S_promiscuus_M_contig10_1294_1) or (S_promiscuus_M_contig3_9408_1) | -
GABATRANSAM-RXN: 4-Aminobutanoate:2-oxoglutarate aminotransferase | 4-aminobutanoate + 2-oxoglutarate ⇌ L-glutamate + succinate semialdehyde | cytosol | - | S_promiscuus_M_contig3_8933_1 | -
SUCCSEMIALDDEHYDROG-RXN: Succinate-semialdehyde:NADP+ oxidoreductase | succinate semialdehyde + NADP+ + H2O → succinate + NADPH + 2 H+ | cytosol | - | (S_promiscuus_M_contig2_4759_1) or (S_promiscuus_M_contig53_15395_1) | -